Ubiquinone biosynthesis in Verticillium longisporum

Class: Cofactor biosynthesis. Proteins placed by automatic annotation (unreviewed entries).

Member: 2-methoxy-6-polyprenyl-1,4-benzoquinol methylase (EC 2.1.1.201). Genes: COQ5 (BN1708_009440, A0A0G4KHY0)
  a 2-methoxy-6-(all-trans-polyprenyl)benzene-1,4-diol + S-adenosyl-L-methionine = a 5-methoxy-2-methyl-3-(all-trans-polyprenyl)benzene-1,4-diol + S-adenosyl-L-homocysteine + H(+) [RHEA:28286]
Member: 3-demethylubiquinol 3-O-methyltransferase (EC 2.1.1.64); polyprenyldihydroxybenzoate methyltransferase (EC 2.1.1.114). Genes: COQ3 (BN1708_012777, A0A0G4LE49)
  a 3-demethylubiquinol + S-adenosyl-L-methionine = a ubiquinol + S-adenosyl-L-homocysteine + H(+) [RHEA:44380]
  a 3-demethylubiquinone + S-adenosyl-L-methionine = a ubiquinone + S-adenosyl-L-homocysteine [RHEA:81215]
  a 3,4-dihydroxy-5-(all-trans-polyprenyl)benzoate + S-adenosyl-L-methionine = a 4-hydroxy-3-methoxy-5-(all-trans-polyprenyl)benzoate + S-adenosyl-L-homocysteine + H(+) [RHEA:44452]
Member: 4-hydroxybenzoate polyprenyltransferase (EC 2.5.1.39). Genes: BN1708_005808 (A0A0G4ME18)
  an all-trans-polyprenyl diphosphate + 4-hydroxybenzoate = a 4-hydroxy-3-(all-trans-polyprenyl)benzoate + diphosphate [RHEA:44504]
Member: 3-demethoxyubiquinol 3-hydroxylase (EC 1.14.99.60). Genes: COQ7 (BN1708_004270, A0A0G4LY67)
  a 5-methoxy-2-methyl-3-(all-trans-polyprenyl)benzene-1,4-diol + AH2 + O2 = a 3-demethylubiquinol + A + H2O [RHEA:50908]
Member: 4-hydroxy-3-methoxy-5-polyprenylbenzoate decarboxylase (EC 4.1.1.130). Genes: COQ4 (BN1708_012950, A0A0G4LG03), COQ4 (BN1708_013714, A0A0G4MY40)
  a 4-hydroxy-3-methoxy-5-(all-trans-polyprenyl)benzoate + H(+) = a 2-methoxy-6-(all-trans-polyprenyl)phenol + CO2 [RHEA:81179]
Member: 2-methoxy-6-polyprenylphenol 4-hydroxylase (EC 1.14.15.46); 4-hydroxy-3-polyprenylbenzoate 5-hydroxylase (EC 1.14.15.45). Genes: COQ6 (BN1708_003327, A0A0G4LDF3)
  a 2-methoxy-6-(all-trans-polyprenyl)phenol + 2 reduced [2Fe-2S]-[ferredoxin] + O2 + 2 H(+) = a 2-methoxy-6-(all-trans-polyprenyl)benzene-1,4-diol + 2 oxidized [2Fe-2S]-[ferredoxin] + H2O [RHEA:81183]
  a 4-hydroxy-3-(all-trans-polyprenyl)benzoate + 2 reduced [2Fe-2S]-[ferredoxin] + O2 + 2 H(+) = a 3,4-dihydroxy-5-(all-trans-polyprenyl)benzoate + 2 oxidized [2Fe-2S]-[ferredoxin] + H2O [RHEA:81195]
Other members. Genes: BN1708_000111 (A0A0G4KCB3), BN1708_000115 (A0A0G4LKP6)
